AMP biosynthesis via de novo pathway in Arsenicibacter rosenii

Class: Purine metabolism. Proteins placed by automatic annotation (unreviewed entries).

Sub-pathway: AMP from IMP
Step 1 of 2: adenylosuccinate synthase (EC 6.3.4.4). Genes: purA (BLX24_14705, A0A1S2VHM7)
  IMP + L-aspartate + GTP = N(6)-(1,2-dicarboxyethyl)-AMP + GDP + phosphate + 2 H(+) [RHEA:15753]
Step 2 of 2: adenylosuccinate lyase (EC 4.3.2.2). Genes: BLX24_06555 (A0A1S2VQI5)
  (2S)-2-[5-amino-1-(5-phospho-beta-D-ribosyl)imidazole-4-carboxamido]succinate = 5-amino-1-(5-phospho-beta-D-ribosyl)imidazole-4-carboxamide + fumarate [RHEA:23920]
  N(6)-(1,2-dicarboxyethyl)-AMP = fumarate + AMP [RHEA:16853]
